Anaplerotic Reactions in Aromatoleum aromaticum EbN1
Subsystem of EMBL GEMs Aromatoleum aromaticum EbN1, a genome-scale metabolic model of Aromatoleum aromaticum EbN1. It holds 7 reactions and 8 genes.
The model file names no subsystems; reactions are grouped by the subsystem or pathway that their identifiers have in BiGG, VMH, KEGG or MetaCyc, so a group may be only a fragment of its pathway.

reaction | equation | compartment | EC | gene rule | PMID
Isocitrate lyase | Isocitrate => Glyoxylate + Succinate | cytosol | 4.1.3.1 | WP_011238342.1 | -
Malate synthase | Acetyl-CoA + Glyoxylate + H2O => CoA + H+ + L-Malate | cytosol | 2.3.3.9 | WP_011236283.1 | -
Malic enzyme (NADP) | L-Malate + NADP+ => CO2 + NADPH + Pyruvate | cytosol | 1.1.1.40 | WP_011238302.1 | -
Inorganic diphosphatase | H2O + Diphosphate => H+ + 2 Phosphate | cytosol | 3.6.1.1 | WP_011236263.1 or WP_011239772.1 or WP_041646587.1 | -
Inorganic triphosphatase | H2O + Inorganic triphosphate => H+ + Phosphate + Diphosphate | cytosol | 3.6.1.25 | WP_011236263.1 or WP_041646587.1 | -
Phosphoenolpyruvate carboxylase | CO2 + H2O + Phosphoenolpyruvate => H+ + Oxaloacetate + Phosphate | cytosol | 4.1.1.31 | WP_041645647.1 | -
Phosphoenolpyruvate carboxykinase | ATP + Oxaloacetate => ADP + CO2 + Phosphoenolpyruvate | cytosol | 4.1.1.49 | WP_011238103.1 | -